GMP biosynthesis in Brevibacterium linens

Class: Purine metabolism. Proteins placed by automatic annotation (unreviewed entries).

Sub-pathway: GMP from XMP (L-Gln route)
Step 1 of 1: GMP synthase (glutamine-hydrolyzing) (EC 6.3.5.2). Genes: guaA (AE0388_2115, A0A0B9ASX4)
  XMP + L-glutamine + ATP + H2O = GMP + L-glutamate + AMP + diphosphate + 2 H(+) [RHEA:11680]
